Organism: Phaseolus vulgaris
Source: PlantRegMap
Method: promoter motif matches that lie in conserved elements or pass the FunTFBS conservation filter

Targets with a functional binding site (FunTFBS) (64):
Phvul.008G247400, Phvul.009G226600, Phvul.003G184800, Phvul.001G121900, Phvul.003G255300, Phvul.002G156600, Phvul.010G146700, Phvul.004G130400, Phvul.002G153600, Phvul.009G232900, Phvul.007G174000, Phvul.008G239900, Phvul.008G108000, Phvul.011G144100, Phvul.003G120300, Phvul.007G075000, Phvul.004G076000, Phvul.002G074600, Phvul.002G106700, Phvul.003G255400, Phvul.009G100400, Phvul.001G154100, Phvul.010G140200, Phvul.003G010600, Phvul.001G102300,
Phvul.001G177700, Phvul.001G256500, Phvul.011G121100, Phvul.002G030100, Phvul.001G256400, Phvul.008G259300, Phvul.003G271100, Phvul.006G100600, Phvul.005G127100, Phvul.007G062000, Phvul.010G090200, Phvul.011G075400, Phvul.011G000100, Phvul.007G060800, Phvul.008G187800, Phvul.002G298300, Phvul.008G003600, Phvul.008G158600, Phvul.008G111500, Phvul.011G076900, Phvul.002G082100, Phvul.008G179200, Phvul.008G206400, Phvul.007G064100, Phvul.002G039300,
Phvul.001G217900, Phvul.008G280800, Phvul.001G025800, Phvul.011G081200, Phvul.003G061300, Phvul.003G037100, Phvul.001G222400, Phvul.009G209300, Phvul.010G075400, Phvul.007G273800, Phvul.011G077000, Phvul.005G067600, Phvul.011G077400, Phvul.005G027000

Targets with a motif in a conserved element (232):
Phvul.009G108500, Phvul.010G096300, Phvul.011G082800, Phvul.003G051400, Phvul.006G180200, Phvul.004G032900, Phvul.002G009400, Phvul.008G064100, Phvul.008G093400, Phvul.003G167500, Phvul.008G024100, Phvul.007G028700, Phvul.003G091400, Phvul.007G170000, Phvul.004G098900, Phvul.003G003700, Phvul.011G136900, Phvul.001G131000, Phvul.005G070900, Phvul.004G153300, Phvul.011G159100, Phvul.010G082200, Phvul.007G088200, Phvul.006G102900, Phvul.001G107600,
Phvul.002G239700, Phvul.006G114600, Phvul.005G129700, Phvul.001G216700, Phvul.009G001900, Phvul.007G183100, Phvul.007G039800, Phvul.001G266500, Phvul.010G011700, Phvul.009G145400, Phvul.009G240100, Phvul.011G206100, Phvul.004G126200, Phvul.011G114500, Phvul.007G163800, Phvul.001G089200, Phvul.008G033300, Phvul.003G166000, Phvul.001G159700, Phvul.003G043400, Phvul.008G226400, Phvul.007G117500, Phvul.001G123400, Phvul.005G091200, Phvul.010G138800,
Phvul.001G201300, Phvul.008G156900, Phvul.002G123500, Phvul.001G044900, Phvul.011G076000, Phvul.001G177800, Phvul.006G130400, Phvul.002G229300, Phvul.006G062200, Phvul.010G064300, Phvul.003G117900, Phvul.008G184200, Phvul.002G038700, Phvul.007G222000, Phvul.010G008500, Phvul.001G241500, Phvul.002G079700, Phvul.001G204400, Phvul.002G258700, Phvul.003G145400, Phvul.002G109300, Phvul.006G061600, Phvul.010G072900, Phvul.007G252100, Phvul.005G045100,
Phvul.001G197100, Phvul.001G059900, Phvul.005G118600, Phvul.011G167200, Phvul.007G110800, Phvul.011G146900, Phvul.008G063900, Phvul.008G226700, Phvul.009G130100, Phvul.003G120900, Phvul.002G270500, Phvul.008G192900, Phvul.008G208000, Phvul.006G145300, Phvul.005G175300, Phvul.002G032000, Phvul.009G020600, Phvul.003G280900, Phvul.006G195200, Phvul.007G026000, Phvul.003G166900, Phvul.004G118900, Phvul.008G078400, Phvul.006G057700, Phvul.003G284100,
Phvul.005G159200, Phvul.007G224100, Phvul.006G097000, Phvul.006G059500, Phvul.006G029700, Phvul.003G102500, Phvul.009G054400, Phvul.002G031800, Phvul.004G116300, Phvul.009G143100, Phvul.010G073800, Phvul.009G043400, Phvul.009G158200, Phvul.007G096300, Phvul.002G091800, Phvul.002G325200, Phvul.009G140100, Phvul.009G073900, Phvul.002G022600, Phvul.002G039100, Phvul.007G111700, Phvul.008G004400, Phvul.001G074900, Phvul.009G032500, Phvul.010G010300,
Phvul.009G173700, Phvul.002G279000, Phvul.006G166000, Phvul.002G279900, Phvul.002G038600, Phvul.006G055900, Phvul.003G051300, Phvul.003G233000, Phvul.007G150500, Phvul.006G062600, Phvul.007G211300, Phvul.002G270200, Phvul.002G238300, Phvul.001G197800, Phvul.002G109500, Phvul.003G137400, Phvul.002G268200, Phvul.007G270700, Phvul.011G210100, Phvul.003G188800, Phvul.004G084100, Phvul.010G104700, Phvul.006G182800, Phvul.006G076400, Phvul.003G048600,
Phvul.007G246100, Phvul.008G141200, Phvul.005G042700, Phvul.006G037800, Phvul.002G091100, Phvul.002G260700, Phvul.011G074500, Phvul.009G229900, Phvul.007G281200, Phvul.006G196800, Phvul.011G094900, Phvul.009G072200, Phvul.009G091500, Phvul.003G009600, Phvul.007G155400, Phvul.007G254000, Phvul.002G016000, Phvul.002G112500, Phvul.010G080000, Phvul.004G019600, Phvul.009G229500, Phvul.007G043500, Phvul.007G215300, Phvul.011G034900, Phvul.006G101500,
Phvul.008G234600, Phvul.008G131100, Phvul.007G221400, Phvul.004G174000, Phvul.008G064300, Phvul.002G161500, Phvul.010G047100, Phvul.007G182000, Phvul.002G029200, Phvul.011G075500, Phvul.003G186100, Phvul.007G058600, Phvul.001G035500, Phvul.010G105200, Phvul.007G178500, Phvul.001G093400, Phvul.003G289800, Phvul.001G243300, Phvul.007G091300, Phvul.004G148400, Phvul.002G040100, Phvul.001G202500, Phvul.007G039900, Phvul.002G131200, Phvul.005G141500,
Phvul.009G112300, Phvul.008G180200, Phvul.001G239100, Phvul.002G001500, Phvul.001G233700, Phvul.002G072300, Phvul.010G018300, Phvul.008G289500, Phvul.006G174600, Phvul.008G031800, Phvul.001G254000, Phvul.009G010200, Phvul.002G135000, Phvul.009G090200, Phvul.009G133800, Phvul.010G010500, Phvul.010G162700, Phvul.008G144000, Phvul.001G073800, Phvul.004G150900, Phvul.005G133800, Phvul.011G036600, Phvul.003G010300, Phvul.009G140500, Phvul.002G172100,
Phvul.004G129700, Phvul.003G047900, Phvul.001G171900, Phvul.002G173000, Phvul.001G227400, Phvul.002G230100, Phvul.005G142500

Regulon: Phvul.009G119900 targets
